Pathway: Nicotinate and nicotinamide metabolism - Solanum dulcamara (climbing nightshade)
KEGG pathway sdul00760
Organism: Solanum dulcamara (climbing nightshade) (Eukaryotes > Plants > Eudicots > Nightshade family)
Genes are placed on KEGG's reference pathway by orthology. The organism may not use every step.
Class: Metabolism > Metabolism of cofactors and vitamins

NAD biosynthesis, aspartate => quinolinate => NAD (module M00115, complete in this genome)
1) L-Aspartate => Iminoaspartate. L-Aspartate + Oxygen <=> Iminoaspartate + Hydrogen peroxide (R00481, EC 1.4.3.16). Catalysed by L-aspartate oxidase: 129870408.
2) Iminoaspartate => Quinolinate. Quinolinate + 2 H2O + Orthophosphate <=> Iminoaspartate + Glycerone phosphate (R04292, EC 2.5.1.72). Catalysed by quinolinate synthase: 129894942.
3) Quinolinate => Nicotinate D-ribonucleotide. Nicotinate D-ribonucleotide + Diphosphate + CO2 <=> Quinolinate + 5-Phospho-alpha-D-ribose 1-diphosphate (R03348, EC 2.4.2.19). Catalysed by nicotinate-nucleotide pyrophosphorylase (carboxylating): 129879865.
4) Nicotinate D-ribonucleotide <=> Deamino-NAD+. ATP + Nicotinate D-ribonucleotide <=> Diphosphate + Deamino-NAD+ (R03005, EC 2.7.7.1, 2.7.7.18). Catalysed by nicotinamide mononucleotide adenylyltransferase: 129892492.
5) Deamino-NAD+ => NAD+. ATP + Deamino-NAD+ + L-Glutamine + H2O <=> AMP + Diphosphate + NAD+ + L-Glutamate (R00257, EC 6.3.5.1). Catalysed by NAD+ synthase (glutamine-hydrolysing): 129890206.

Further reactions
  Nicotinate D-ribonucleotide <=> Nicotinate. Nicotinate D-ribonucleotide + Diphosphate + ADP + Orthophosphate <=> Nicotinate + 5-Phospho-alpha-D-ribose 1-diphosphate + ATP + H2O + H+ (R01724, EC 6.3.4.21). Catalysed by nicotinate phosphoribosyltransferase: 129895017, 129874667.
  Nicotinate D-ribonucleotide => Nicotinate D-ribonucleoside. Nicotinate D-ribonucleotide + H2O <=> Nicotinate D-ribonucleoside + Orthophosphate (R03346, EC 3.1.3.5, 3.1.3.-). Catalysed by 5'/3'-nucleotidase: 129899519, 129900588, 129901140, 129894369, 129883001; pyrimidine and pyridine-specific 5'-nucleotidase: 129887063.
  Nicotinate D-ribonucleoside => Nicotinate. Nicotinate D-ribonucleoside + H2O <=> Nicotinate + D-Ribose (R10046, EC 3.2.2.3). Catalysed by uridine nucleosidase: 129876545, 129870906, 129882136.
  Deamino-NAD+ => Nicotinate D-ribonucleotide. Deamino-NAD+ + H2O <=> AMP + Nicotinate D-ribonucleotide (R03004, EC 3.6.1.22, 3.6.1.9). Catalysed by ectonucleotide pyrophosphatase/phosphodiesterase family member 1/3: 129893429; NAD+ diphosphatase: 129899191; ADP-ribose/NAD+ diphosphatase: 129876364, 129876431, 129880997, 129893409.
  NAD+ => Nicotinamide D-ribonucleotide. NAD+ + H2O <=> AMP + Nicotinamide D-ribonucleotide (R00103, EC 3.6.1.22, 3.6.1.9). Catalysed by ectonucleotide pyrophosphatase/phosphodiesterase family member 1/3: 129893429; NAD+ diphosphatase: 129899191; ADP-ribose/NAD+ diphosphatase: 129876364, 129876431, 129880997, 129893409.
  Nicotinamide D-ribonucleotide <=> NAD+. ATP + Nicotinamide D-ribonucleotide <=> Diphosphate + NAD+ (R00137, EC 2.7.7.1, 2.7.7.18). Catalysed by nicotinamide mononucleotide adenylyltransferase: 129892492.
  NAD+ => NADP+. ATP + NAD+ <=> ADP + NADP+ (R00104, EC 2.7.1.23). Catalysed by NAD+ kinase: 129887690, 129901466, 129902580, 129892044.
  NAD+ => Nicotinamide. NAD+ + Histone N6-acetyl-L-lysine + H2O <=> Nicotinamide + Histone-L-lysine + O-Acetyl-ADP-ribose + H+ (R10633, EC 2.3.1.286). Catalysed by NAD-dependent protein deacetylase/lipoamidase sirtuin 4: 129870772; NAD-dependent protein deacetylase sirtuin 6: 129893354.
  NAD+ => Nicotinamide. NAD+ + Protein N6-acetyl-L-lysine + H2O <=> Nicotinamide + Protein lysine + O-Acetyl-ADP-ribose + H+ (R10634, EC 2.3.1.286). Catalysed by NAD-dependent protein deacetylase/lipoamidase sirtuin 4: 129870772; NAD-dependent protein deacetylase sirtuin 6: 129893354.
  Nicotinamide D-ribonucleotide => Nicotinamide-beta-riboside. Nicotinamide D-ribonucleotide + H2O <=> Nicotinamide-beta-riboside + Orthophosphate (R02323, EC 3.1.3.5, 3.1.3.-). Catalysed by 5'/3'-nucleotidase: 129899519, 129900588, 129901140, 129894369, 129883001; pyrimidine and pyridine-specific 5'-nucleotidase: 129887063.
  Nicotinamide-beta-riboside => Nicotinamide. Nicotinamide-beta-riboside + H2O <=> Nicotinamide + D-Ribose (R01273, EC 3.2.2.3). Catalysed by uridine nucleosidase: 129876545, 129870906, 129882136.

Modules complete in this genome
  NAD biosynthesis, aspartate => quinolinate => NAD (M00115)
